DUMP biosynthesis in Limoniibacter endophyticus

Class: Pyrimidine metabolism. Proteins placed by automatic annotation (unreviewed entries).

Sub-pathway: dUMP from dCTP (dUTP route)
Step 2 of 2: dUTP diphosphatase (EC 3.6.1.23). Genes: dut (GCM10010136_24160, A0A8J3GI49)
  dUTP + H2O = dUMP + diphosphate + H(+) [RHEA:10248]
